Lipid metabolism > fatty acid biosynthesis > plastidial fatty acid synthase (ptFAS) system
Trochodendron aralioides, MapMan bin assignment (PLAZA 5.0)

Identifier: 5.1.4
Parent bin: Lipid metabolism > fatty acid biosynthesis
Child terms with annotated genes: Lipid metabolism > fatty acid biosynthesis > plastidial fatty acid synthase (ptFAS) system > acyl carrier protein (ptACP) (5); Lipid metabolism > fatty acid biosynthesis > plastidial fatty acid synthase (ptFAS) system > ketoacyl-ACP synthase (ptKAS) activities (8); Lipid metabolism > fatty acid biosynthesis > plastidial fatty acid synthase (ptFAS) system > hydroxyacyl-ACP dehydratase (ptHD) (2); Lipid metabolism > fatty acid biosynthesis > plastidial fatty acid synthase (ptFAS) system > ketoacyl-ACP reductase (KAR) (3); Lipid metabolism > fatty acid biosynthesis > plastidial fatty acid synthase (ptFAS) system > enoyl-ACP reductase (ER) (2); Lipid metabolism > fatty acid biosynthesis > plastidial fatty acid synthase (ptFAS) system > elongation of exogenous fatty acid chains (1); Lipid metabolism > fatty acid biosynthesis > plastidial fatty acid synthase (ptFAS) system > termination of fatty acid chains (6)

Lipid metabolism > fatty acid biosynthesis > plastidial fatty acid synthase (ptFAS) system > acyl carrier protein (ptACP) (5):
TAR365G1181, TAR629G1738, TAR636G3460, TAR362G0229, TAR633G1675

Lipid metabolism > fatty acid biosynthesis > plastidial fatty acid synthase (ptFAS) system > ketoacyl-ACP synthase (ptKAS) activities (8):
TAR468G0002, TAR624G0414, TAR624G1377, TAR626G0452, TAR629G0380, TAR629G1474, TAR636G1378, TAR636G2130

Lipid metabolism > fatty acid biosynthesis > plastidial fatty acid synthase (ptFAS) system > hydroxyacyl-ACP dehydratase (ptHD) (2):
TAR381G0876, TAR625G0989

Lipid metabolism > fatty acid biosynthesis > plastidial fatty acid synthase (ptFAS) system > ketoacyl-ACP reductase (KAR) (3):
TAR371G0583, TAR374G0731, TAR629G1450

Lipid metabolism > fatty acid biosynthesis > plastidial fatty acid synthase (ptFAS) system > enoyl-ACP reductase (ER) (2):
TAR623G0222, TAR633G2379

Lipid metabolism > fatty acid biosynthesis > plastidial fatty acid synthase (ptFAS) system > elongation of exogenous fatty acid chains (1):
TAR362G1108

Lipid metabolism > fatty acid biosynthesis > plastidial fatty acid synthase (ptFAS) system > termination of fatty acid chains (6):
- TAR622G1035
- TAR636G2412
- TAR624G1035
- TAR365G0824
- TAR383G0404
- TAR626G1740
